Organism: Pseudochrobactrum asaccharolyticum. Proteins placed by automatic annotation (unreviewed entries).

Member: glycine hydroxymethyltransferase (EC 2.1.2.1); D-alanine 2-hydroxymethyltransferase (EC 2.1.2.7). Genes: glyA (DFR47_101508, A0A366E9Y5)
  (6R)-5,10-methylene-5,6,7,8-tetrahydrofolate + glycine + H2O = (6S)-5,6,7,8-tetrahydrofolate + L-serine [RHEA:15481]
  (6R)-5,10-methylene-5,6,7,8-tetrahydrofolate + D-alanine + H2O = 2-methylserine + (6S)-5,6,7,8-tetrahydrofolate [RHEA:10064]
Member: methylenetetrahydrofolate reductase (NADH) (EC 1.5.1.54); methylenetetrahydrofolate reductase [NAD(P)H] (EC 1.5.1.20). Genes: DFR47_104220 (A0A366DXM3)
  (6S)-5-methyl-5,6,7,8-tetrahydrofolate + NAD(+) = (6R)-5,10-methylene-5,6,7,8-tetrahydrofolate + NADH + H(+) [RHEA:19821]
Member: formate--tetrahydrofolate ligase (EC 6.3.4.3). Genes: fhs (DFR47_11257, A0A366DKH6)
  (6S)-5,6,7,8-tetrahydrofolate + formate + ATP = (6R)-10-formyltetrahydrofolate + ADP + phosphate [RHEA:20221]
Member: methylenetetrahydrofolate dehydrogenase (NADP(+)) (EC 1.5.1.5); methenyltetrahydrofolate cyclohydrolase (EC 3.5.4.9). Genes: folD (DFR47_10191, A0A366E8T2)
  (6R)-5,10-methylene-5,6,7,8-tetrahydrofolate + NADP(+) = (6R)-5,10-methenyltetrahydrofolate + NADPH [RHEA:22812]
  (6R)-5,10-methenyltetrahydrofolate + H2O = (6R)-10-formyltetrahydrofolate + H(+) [RHEA:23700]
Other members. Genes: DFR47_109101 (A0A366DMF0)

Pathway: tetrahydrofolate interconversion (one-carbon metabolism) in Pseudochrobactrum asaccharolyticum.
